Clusters of the STRING functional association network
Organism: Niallia circulans

Mixed, incl. CTP salvage, and Acetyltransferase (GNAT) family: KLV28591.1, KLV28592.1, KLV28476.1, KLV28477.1, KLV28478.1
Mixed, incl. Virion, and Peroxidase: KLV28586.1, KLV28443.1, KLV28455.1, KLV28456.1, KLV28545.1, KLV28123.1, KLV27648.1, KLV26872.1, KLV26677.1, KLV26700.1, KLV26263.1, KLV26369.1, KLV26402.1, KLV25899.1, KLV25900.1, KLV25901.1, KLV25902.1, KLV25903.1, KLV25745.1, SplB, KLV25173.1, KLV25174.1, KLV25176.1, uvsE, KLV25117.1, KLV24783.1, KLV24784.1, KLV24786.1, KLV24787.1, KLV24188.1, KLV24189.1, KLV24223.1, KLV23668.1, KLV23634.1, KLV21700.1, KLV21701.1, KLV21556.1, KLV21590.1, KLV21566.1, KLV19575.1, KLV19243.1, KLV19244.1, KLV19245.1, KLV18119.1, KLV17574.1, KLV17575.1, KLV17215.1, KLV17216.1, KLV16800.1, KLV16801.1
Mixed, incl. Virion, and Response to UV: KLV28586.1, KLV28443.1, KLV28545.1, KLV28123.1, KLV27648.1, KLV26677.1, KLV26700.1, KLV26369.1, KLV26402.1, KLV25899.1, KLV25900.1, KLV25901.1, KLV25902.1, KLV25903.1, KLV25745.1, SplB, KLV25173.1, KLV25174.1, KLV25176.1, uvsE, KLV24783.1, KLV24784.1, KLV24786.1, KLV24787.1, KLV24188.1, KLV24189.1, KLV24223.1, KLV21700.1, KLV21701.1, KLV19575.1, KLV18119.1, KLV17574.1, KLV17575.1, KLV16800.1, KLV16801.1
Mixed, incl. Virion, and Protein self-association: KLV28586.1, KLV28443.1, KLV28545.1, KLV27648.1, KLV26677.1, KLV26700.1, KLV26369.1, KLV26402.1, KLV25899.1, KLV25900.1, KLV25901.1, KLV25902.1, KLV25903.1, KLV24783.1, KLV24784.1, KLV24786.1, KLV24787.1, KLV24188.1, KLV24189.1, KLV21700.1, KLV21701.1, KLV18119.1, KLV17574.1, KLV17575.1, KLV16800.1, KLV16801.1
Mixed, incl. Coat F domain, and Virion: KLV28586.1, KLV28443.1, KLV28545.1, KLV27648.1, KLV26700.1, KLV26369.1, KLV26402.1, KLV25899.1, KLV25900.1, KLV25901.1, KLV25902.1, KLV25903.1, KLV24783.1, KLV24784.1, KLV24786.1, KLV24787.1, KLV21700.1, KLV21701.1, KLV18119.1
Coat F domain, and Virion: KLV26369.1, KLV26402.1, KLV25899.1, KLV25900.1, KLV25901.1, KLV25902.1, KLV25903.1, KLV24783.1, KLV24784.1, KLV24786.1, KLV24787.1, KLV21700.1, KLV21701.1
Coat F domain, and Alcohol dehydrogenase GroES-associated: KLV25899.1, KLV25900.1, KLV25901.1, KLV25902.1, KLV25903.1
Mixed, incl. Protein self-association, and Rescue of stalled ribosome: KLV26677.1, KLV24188.1, KLV24189.1, KLV17574.1, KLV17575.1
Mixed, incl. LysE type translocator, and Carboxymuconolactone decarboxylase family: KLV28123.1, KLV25745.1, SplB, KLV25173.1, KLV25174.1, KLV19575.1
Mixed, incl. Domain of Unknown Function (DUF326) , and Catalase activity: KLV28455.1, KLV28456.1, KLV26872.1, KLV26263.1, KLV25117.1, KLV23668.1, KLV23634.1, KLV21556.1, KLV21590.1, KLV21566.1, KLV19243.1, KLV19244.1, KLV19245.1, KLV17215.1, KLV17216.1
Mixed, incl. Domain of Unknown Function (DUF326) , and Manganese catalase: KLV28455.1, KLV28456.1, KLV26872.1, KLV26263.1, KLV25117.1, KLV23668.1, KLV23634.1, KLV21556.1, KLV21590.1, KLV21566.1
Domain of Unknown Function (DUF326) , and Cytochrome P450: KLV26872.1, KLV26263.1, KLV23668.1, KLV23634.1, KLV21566.1
Mostly uncharacterized, incl. Oxidoreductase activity, acting on the CH-CH group of donors, and Heat induced stress protein YflT domain: KLV28446.1, KLV28041.1, KLV28042.1, KLV27480.1, KLV27113.1, KLV27114.1, KLV26860.1, KLV26953.1, KLV26986.1, KLV26987.1, KLV26845.1, KLV26745.1, KLV26746.1, KLV26747.1, KLV26750.1, KLV26847.1, KLV26767.1, KLV26768.1, KLV26836.1, KLV26434.1, KLV26253.1, KLV26033.1, KLV25855.1, KLV25948.1, KLV25156.1, KLV25175.1, KLV24470.1, KLV24176.1, KLV22673.1, KLV21894.1, KLV21895.1, KLV21896.1, KLV21897.1, KLV21915.1, KLV18563.1, KLV18564.1, KLV17836.1, CorA
Mostly uncharacterized, incl. Coenzyme F420 binding, and Heat induced stress protein YflT domain: KLV28446.1, KLV27480.1, KLV27113.1, KLV27114.1, KLV26860.1, KLV26986.1, KLV26987.1, KLV26845.1, KLV26745.1, KLV26746.1, KLV26747.1, KLV26750.1, KLV26847.1, KLV26767.1, KLV26768.1, KLV26434.1, KLV26253.1, KLV25855.1, KLV25156.1, KLV25175.1, KLV24470.1, KLV21894.1, KLV21895.1, KLV21896.1, KLV21897.1, CorA
Mixed, incl. Heat induced stress protein YflT domain, and Cobalt ion transmembrane transporter activity: KLV28446.1, KLV27480.1, KLV26860.1, KLV26750.1, KLV26847.1, KLV26767.1, KLV26768.1, KLV26253.1, KLV25855.1, KLV25175.1, KLV24470.1, CorA
Mixed, incl. Cell pole, and Coenzyme F420 binding: KLV28446.1, KLV27480.1, KLV26253.1, KLV25855.1, KLV25175.1
Mixed, incl. Peptidase M29, and YtxH-like protein: KLV26845.1, KLV26745.1, KLV26746.1, KLV26747.1, KLV26434.1, KLV25156.1, KLV21894.1, KLV21895.1, KLV21896.1, KLV21897.1
Mixed, incl. Peptidase M29, and YtxH-like protein: KLV26434.1, KLV21894.1, KLV21895.1, KLV21896.1, KLV21897.1
Mixed, incl. Suppression of apoptosis, and Toll-like Receptor Cascades: KLV26845.1, KLV26745.1, KLV26746.1, KLV26747.1, KLV25156.1
Mixed, incl. Tautomerase, MSAD family, and tRNA-dihydrouridine synthase: KLV28041.1, KLV28042.1, KLV26953.1, KLV26836.1, KLV26033.1, KLV24176.1, KLV22673.1, KLV21915.1, KLV18563.1, KLV18564.1
Mixed, incl. Tautomerase, MSAD family, and tRNA-dihydrouridine synthase: KLV26953.1, KLV26836.1, KLV26033.1, KLV24176.1, KLV22673.1
Mixed, incl. Copper ion transport, and Major facilitator superfamily: KLV28519.1, KLV28065.1, KLV26870.1, KLV26871.1, KLV26600.1, KLV26601.1, KLV26602.1, KLV25922.1, KLV25539.1, KLV25540.1, KLV23633.1, KLV23474.1, KLV23497.1, KLV23253.1, KLV23254.1, KLV16249.1, KLV16253.1, KLV16254.1, KLV16255.1
Mixed, incl. Copper ion transport, and Sugar transporter, conserved site: KLV28519.1, KLV28065.1, KLV26870.1, KLV26871.1, KLV26600.1, KLV26601.1, KLV26602.1, KLV25922.1, KLV25539.1, KLV25540.1, KLV23253.1, KLV23254.1
Mixed, incl. Copper ion transport, and Domain in cystathionine beta-synthase and other proteins.: KLV26870.1, KLV26871.1, KLV26600.1, KLV26601.1, KLV26602.1
Mixed, incl. OsmC/Ohr family, and DNA-binding transcription repressor activity: KLV23633.1, KLV23474.1, KLV23497.1, KLV16249.1, KLV16253.1, KLV16254.1, KLV16255.1
Mixed, incl. Helix_turn_helix, arabinose operon control protein, and LysR substrate binding domain: KLV28401.1, KLV28402.1, KLV28403.1, KLV28588.1, KLV28405.1, KLV28420.1, KLV28421.1, KLV28422.1, KLV28448.1, KLV28449.1, KLV28487.1, KLV28488.1, KLV28532.1, KLV27941.1, KLV27942.1, KLV27943.1, KLV27944.1, KLV27945.1, KLV27946.1, KLV28012.1, KLV28013.1, sspH, KLV28040.1, KLV28155.1, KLV28106.1, KLV27557.1, KLV27570.1, KLV27187.1, KLV27327.1, KLV26908.1, KLV26914.1, KLV26948.1, KLV27075.1, KLV27077.1, KLV26984.1, KLV26665.1, KLV26702.1, KLV26797.1, KLV26249.1, KLV26378.1, KLV26223.1, KLV26118.1, KLV25995.1, KLV25996.1, KLV25845.1, KLV25908.1, KLV25730.1, KLV25741.1, KLV25513.1, KLV25097.1, KLV24791.1, KLV23667.1, KLV23452.1, KLV23453.1, KLV23028.1, KLV22372.1, KLV16406.1
LysR substrate binding domain, and Helix_turn_helix, arabinose operon control protein: KLV28401.1, KLV28402.1, KLV28403.1, KLV28588.1, KLV28405.1, KLV28420.1, KLV28421.1, KLV28422.1, KLV28448.1, KLV28449.1, KLV28487.1, KLV28488.1, KLV27941.1, KLV27942.1, KLV27943.1, KLV27944.1, KLV27945.1, KLV27946.1, KLV28040.1, KLV28155.1, KLV28106.1, KLV27327.1, KLV26908.1, KLV26914.1, KLV26948.1, KLV27075.1, KLV27077.1, KLV26984.1, KLV26665.1, KLV26702.1, KLV26797.1, KLV26378.1, KLV26223.1, KLV26118.1, KLV25995.1, KLV25996.1, KLV25845.1, KLV25908.1, KLV25730.1, KLV25741.1, KLV25513.1, KLV25097.1, KLV23667.1, KLV23452.1, KLV23453.1, KLV23028.1, KLV22372.1, KLV16406.1
LysR substrate binding domain, and Helix_turn_helix, arabinose operon control protein: KLV28401.1, KLV28402.1, KLV28403.1, KLV28588.1, KLV28405.1, KLV28420.1, KLV28421.1, KLV28422.1, KLV28487.1, KLV28488.1, KLV28040.1, KLV28155.1, KLV28106.1, KLV27327.1, KLV26908.1, KLV26914.1, KLV26948.1, KLV27075.1, KLV27077.1, KLV26984.1, KLV26665.1, KLV26702.1, KLV26797.1, KLV26378.1, KLV26223.1, KLV26118.1, KLV25995.1, KLV25996.1, KLV25845.1, KLV25908.1, KLV25730.1, KLV25741.1, KLV25513.1, KLV25097.1, KLV23667.1, KLV23028.1, KLV22372.1, KLV16406.1
LysR substrate binding domain, and Helix_turn_helix, arabinose operon control protein: KLV28401.1, KLV28402.1, KLV28403.1, KLV28588.1, KLV28405.1, KLV28487.1, KLV28488.1, KLV28040.1, KLV28155.1, KLV28106.1, KLV27327.1, KLV26908.1, KLV26914.1, KLV26948.1, KLV27075.1, KLV27077.1, KLV26984.1, KLV26665.1, KLV26702.1, KLV26797.1, KLV26378.1, KLV26223.1, KLV26118.1, KLV25845.1, KLV25908.1, KLV25730.1, KLV25741.1, KLV25513.1, KLV25097.1, KLV23667.1, KLV23028.1, KLV22372.1, KLV16406.1
Helix_turn_helix, arabinose operon control protein, and LysR substrate binding domain: KLV28405.1, KLV28487.1, KLV28488.1, KLV28040.1, KLV27327.1, KLV26908.1, KLV26948.1, KLV27075.1, KLV27077.1, KLV26984.1, KLV26665.1, KLV26702.1, KLV26797.1, KLV26378.1, KLV26223.1, KLV26118.1, KLV25845.1, KLV25908.1, KLV25730.1, KLV25741.1, KLV25513.1, KLV23667.1, KLV23028.1, KLV22372.1, KLV16406.1
Helix_turn_helix, arabinose operon control protein: KLV28405.1, KLV28487.1, KLV28488.1, KLV27327.1, KLV26948.1, KLV27075.1, KLV27077.1, KLV26665.1, KLV26378.1, KLV26223.1, KLV26118.1, KLV25908.1, KLV25730.1, KLV25513.1, KLV23667.1, KLV23028.1, KLV22372.1
AraC-like ligand binding domain, and Cupin domain: KLV28405.1, KLV27327.1, KLV26948.1, KLV27075.1, KLV27077.1, KLV26665.1, KLV26378.1, KLV25908.1, KLV25730.1, KLV23028.1, KLV22372.1
AraC-like ligand binding domain, and Cupin domain: KLV28405.1, KLV27327.1, KLV26948.1, KLV26378.1, KLV25730.1
UvrB/uvrC motif, and PIN domain: KLV24098.1, KLV24099.1, mcsB, KLV24101.1, KLV24103.1
LysR substrate binding domain: KLV26984.1, KLV26702.1, KLV26797.1, KLV25845.1, KLV25741.1
Mixed, incl. FMN-dependent dehydrogenase, and HIT domain: KLV28420.1, KLV28421.1, KLV28422.1, KLV25995.1, KLV25996.1
Mixed, incl. Cell death, and LysR, substrate-binding: KLV27941.1, KLV27942.1, KLV27943.1, KLV27944.1, KLV27945.1, KLV27946.1
Mixed, incl. Peptidase family S51, and Methyltransferase domain: KLV28013.1, KLV27557.1, KLV27570.1, KLV27187.1, KLV24791.1
Mixed, incl. Glucan catabolic process, and Tautomerase, MSAD family: KLV25835.1, KLV25836.1, KLV25837.1, KLV25873.1, KLV25875.1, KLV25953.1, KLV25876.1
Mixed, incl. Response to amino acid, and Aminotransferase class I and II: KLV28520.1, KLV28521.1, KLV28523.1, KLV27742.1, KLV27743.1, KLV28054.1, KLV28056.1, KLV27642.1, KLV27643.1, KLV26451.1, KLV26452.1, KLV26541.1, KLV26542.1, KLV24778.1, KLV24779.1, KLV24780.1
